# RNA biosynthesis > RNA polymerase II-dependent transcription > transcription co-activation > SAGA complex > SPT recruitment module > component ADA1

Organism: Solanum lycopersicum
Source: MapMan bin assignment (PLAZA 5.0)

Genes assigned to this bin (4):
- LOC101245817 (uncharacterized LOC101245817)
- LOC101249541 (uncharacterized LOC101249541)
- LOC101254809 (uncharacterized LOC101254809)
- Solyc01g107210.4

Identifier: 15.3.4.3.3.2
Parent bin: RNA biosynthesis > RNA polymerase II-dependent transcription > transcription co-activation > SAGA complex > SPT recruitment module
